Alanine and Aspartate Metabolism in Ferriphaselus amnicola OYT1
Subsystem of EMBL GEMs Ferriphaselus amnicola OYT1, a genome-scale metabolic model of Ferriphaselus amnicola OYT1. It holds 5 reactions and 5 genes.
The model file names no subsystems; reactions are grouped by the subsystem or pathway that their identifiers have in BiGG, VMH, KEGG or MetaCyc, so a group may be only a fragment of its pathway.

reaction | equation | compartment | EC | gene rule | PMID
ALAR: Alanine racemase | L-Alanine <-> D-Alanine | cytosol | 5.1.1.1 | WP_062625412.1 | -
ALATA_L: L-alanine transaminase | 2-Oxoglutarate + L-Alanine <-> L-Glutamate + Pyruvate | cytosol | 2.6.1.2 | WP_088178184.1 | -
ASPTA: Aspartate transaminase | 2-Oxoglutarate + L-Aspartate <-> L-Glutamate + Oxaloacetate | cytosol | 2.6.1.1 | WP_062627702.1 | -
ASADi: Aspartate semialdehyde dehydrogenase  irreversible | 4-Phospho-L-aspartate + H+ + NADPH -> L-Aspartate 4-semialdehyde + NADP+ + Phosphate | cytosol | 1.2.1.11 | WP_062625958.1 | -
ASPO1: L-aspartate oxidase | L-Aspartate + H2O + O2 -> Hydrogen peroxide + Ammonium + Oxaloacetate | cytosol | 1.4.3.2 | WP_062626169.1 | -